Organism: Inhella crocodyli. Proteins placed by automatic annotation (unreviewed entries).

Other members. Genes: efp (EOD73_04110, A0A3S2UHH6)

Pathway: polypeptide chain elongation (protein biosynthesis) in Inhella crocodyli.
